Organism: Nitrosovibrio tenuis. Proteins placed by automatic annotation (unreviewed entries).

Sub-pathway: GDP-L-fucose from GDP-alpha-D-mannose
Step 2 of 2: GDP-L-fucose synthase (EC 1.1.1.271). Genes: fcl (SAMN05216387_10111, A0A1H7FMD7)
  GDP-beta-L-fucose + NADP(+) = GDP-4-dehydro-alpha-D-rhamnose + NADPH + H(+) [RHEA:18885]

Pathway: GDP-L-fucose biosynthesis via de novo pathway (nucleotide-sugar biosynthesis) in Nitrosovibrio tenuis.
